Pediococcus parvulus LTH 1110

Carbohydrate-active enzymes of this genome, by CAZy family (locus or protein name [GenBank protein]).
Taxonomy ID: 54062
Lineage: cellular organisms; Bacteria; Bacillati; Bacillota; Bacilli; Lactobacillales; Lactobacillaceae; Pediococcus
Glycoside Hydrolases (GH) in 28 proteins; GlycosylTransferases (GT) in 28 proteins; Carbohydrate Esterases (CE) in 2 proteins; Carbohydrate-Binding Modules (CBM) in 5 proteins

GH1
  ABUE38_09410 [XTM66234.1]
  ABUE38_10210 [XTM66379.1]
  ABUE38_01130 (LacG) [XTM66648.1]
  ABUE38_09385 [XTM66229.1]
  ABUE38_09640 [XTM66277.1]
  ABUE38_09545 [XTM66260.1]
  ABUE38_00775 [XTM66584.1]
  ABUE38_08755 [XTM66112.1]
  ABUE38_01110 (LacG) [XTM66644.1]
GH4
  ABUE38_09585 [XTM66268.1]
GH8
  ABUE38_01650 [XTM66743.1]
GH13
  ABUE38_09555 [XTM66262.1]
  ABUE38_08660 [XTM66093.1]
  ABUE38_08635 [XTM66089.1]
  ABUE38_08605 [XTM66083.1]
  ABUE38_09995 (TreC) [XTM66340.1]
  ABUE38_08655 [XTM66092.1]
GH25
  ABUE38_03695 [XTM67109.1]
  ABUE38_00575 [XTM66545.1]
GH31
  ABUE38_03315 [XTM67044.1]
GH38
  ABUE38_09515 [XTM66254.1]
GH53
  ABUE38_00795 [XTM66587.1]
GH65
  ABUE38_08625 [XTM66087.1]
GH73
  ABUE38_03640 [XTM67429.1]
  ABUE38_03950 [XTM67158.1]
GH78
  ABUE38_02640 [XTM66926.1]
GH170
  ABUE38_00560 [XTM66542.1]
  ABUE38_09365 [XTM66225.1]
GT2
  ABUE38_09780 [XTM66300.1]
  ABUE38_12100 [XTM67779.1]
  ABUE38_12120 [XTM67775.1]
  ABUE38_03770 [XTM67124.1]
  ABUE38_08920 [XTM66142.1]
  ABUE38_03750 [XTM67120.1]
  ABUE38_10940 (fragment) [XTM67569.1]
  ABUE38_10855 [XTM67554.1]
  ABUE38_03765 [XTM67123.1]
GT4
  ABUE38_07230 [XTM65856.1]
  ABUE38_11410 [XTM67638.1]
  ABUE38_11175 [XTM67603.1]
  ABUE38_02185 (Asp1) [XTM66842.1]
  ABUE38_09160 [XTM66186.1]
  ABUE38_07405 [XTM65868.1]
  ABUE38_10645 [XTM67522.1]
  ABUE38_02180 [XTM66841.1]
  ABUE38_07400 [XTM67470.1]
  ABUE38_00755 [XTM66580.1]
  ABUE38_10990 [XTM67577.1]
GT26
  ABUE38_08195 [XTM66013.1]
GT28
  ABUE38_05090 (MurG) [XTM67347.1]
GT51
  ABUE38_07140 [XTM65841.1]
  ABUE38_06430 [XTM65711.1]
GT101
  ABUE38_03780 [XTM67126.1]
GT113
  ABUE38_10930 (fragment) [XTM67567.1]
GT119
  ABUE38_05285 [XTM67386.1]
  ABUE38_04370 [XTM67231.1]
CE9
  ABUE38_08205 (NagA) [XTM66015.1]
  ABUE38_02610 (NagA) [XTM66920.1]
CBM50
  ABUE38_08695 [XTM66100.1]
  ABUE38_08690 [XTM66099.1]
  ABUE38_00105 [XTM66459.1]
  ABUE38_06115 [XTM65656.1]
CBM50+CBM50
  ABUE38_05215 [XTM67372.1]